# MLOC_38561 targets

Organism: Hordeum vulgare
Source: PlantRegMap
Method: promoter motif matches that lie in conserved elements or pass the FunTFBS conservation filter

Targets with a functional binding site (FunTFBS) (139):
MLOC_52429, MLOC_22426, MLOC_59849, MLOC_4231, MLOC_26643, MLOC_56533, MLOC_4276, MLOC_4724, MLOC_67043, MLOC_60332, MLOC_74707, MLOC_69727, MLOC_72532, MLOC_59785, MLOC_73858, MLOC_15177, MLOC_17320, MLOC_53327, MLOC_74801, MLOC_3724, MLOC_5687, MLOC_39179, MLOC_11743, MLOC_70248, MLOC_53219,
MLOC_58108, MLOC_59499, MLOC_59788, MLOC_68371, MLOC_30868, MLOC_43290, MLOC_56945, MLOC_20326, MLOC_68032, MLOC_5129, MLOC_2856, MLOC_19570, MLOC_39451, MLOC_71277, MLOC_39601, MLOC_6897, MLOC_15708, MLOC_73576, MLOC_6153, MLOC_7306, MLOC_10400, MLOC_7800, MLOC_33783, MLOC_40837, MLOC_20458,
MLOC_56615, MLOC_9850, MLOC_69224, MLOC_51415, MLOC_60881, MLOC_54993, MLOC_23553, MLOC_74704, MLOC_55912, MLOC_52781, MLOC_39336, MLOC_70533, MLOC_36301, MLOC_15724, MLOC_57016, MLOC_7799, MLOC_63372, MLOC_34318, MLOC_52965, MLOC_72278, MLOC_81131, MLOC_14430, MLOC_57440, MLOC_23596, MLOC_66513,
MLOC_82045, MLOC_55962, MLOC_56330, MLOC_75928, MLOC_48629, MLOC_55328, MLOC_66020, MLOC_74738, MLOC_57040, MLOC_50919, MLOC_22984, MLOC_7150, MLOC_54024, MLOC_70132, MLOC_60945, MLOC_37049, MLOC_58626, MLOC_20807, MLOC_21663, MLOC_53511, MLOC_71494, MLOC_58519, MLOC_54045, MLOC_19949, MLOC_58106,
MLOC_58997, MLOC_7220, MLOC_24260, MLOC_63540, MLOC_5962, MLOC_58984, MLOC_5946, MLOC_55183, MLOC_65813, MLOC_22004, MLOC_59481, MLOC_60492, MLOC_33740, MLOC_16185, MLOC_58165, MLOC_64156, MLOC_46407, MLOC_21954, MLOC_13819, MLOC_58032, MLOC_73974, MLOC_54382, MLOC_6819, MLOC_39726, MLOC_75960,
MLOC_12827, MLOC_50975, MLOC_58594, MLOC_3533, MLOC_56245, MLOC_15887, MLOC_3492, MLOC_65909, MLOC_52966, MLOC_57456, MLOC_69004, MLOC_53061, MLOC_71251, MLOC_2498

Targets with a motif in a conserved element (823):
MLOC_1013 MLOC_10174 MLOC_10203 MLOC_10225 MLOC_10378 MLOC_10437 MLOC_10536 MLOC_10613 MLOC_10641 MLOC_10697 MLOC_10938 MLOC_10939 MLOC_11027 MLOC_11078 MLOC_11100 MLOC_11132 MLOC_11138 MLOC_11207 MLOC_11273 MLOC_11464 MLOC_115 MLOC_11620 MLOC_11635 MLOC_11735 MLOC_11738
MLOC_11787 MLOC_11900 MLOC_11943 MLOC_12058 MLOC_12141 MLOC_12320 MLOC_12347 MLOC_12406 MLOC_12468 MLOC_12513 MLOC_12582 MLOC_12614 MLOC_12643 MLOC_12653 MLOC_1266 MLOC_12710 MLOC_12783 MLOC_12806 MLOC_12936 MLOC_12941 MLOC_12965 MLOC_12978 MLOC_12984 MLOC_13049 MLOC_13080
MLOC_13124 MLOC_1318 MLOC_13282 MLOC_13307 MLOC_13317 MLOC_13453 MLOC_13523 MLOC_13547 MLOC_13622 MLOC_13677 MLOC_13679 MLOC_13752 MLOC_13808 MLOC_13922 MLOC_14078 MLOC_14117 MLOC_14123 MLOC_14130 MLOC_14198 MLOC_14262 MLOC_14279 MLOC_14364 MLOC_14398 MLOC_14461 MLOC_14584
MLOC_14639 MLOC_14660 MLOC_14679 MLOC_14750 MLOC_14772 MLOC_14775 MLOC_14811 MLOC_14855 MLOC_14945 MLOC_15072 MLOC_15147 MLOC_15247 MLOC_15286 MLOC_15446 MLOC_15567 MLOC_15570 MLOC_15606 MLOC_15612 MLOC_15621 MLOC_15703 MLOC_15776 MLOC_15843 MLOC_16226 MLOC_16227 MLOC_16246
MLOC_16344 MLOC_16462 MLOC_16827 MLOC_16892 MLOC_17001 MLOC_17068 MLOC_17148 MLOC_17219 MLOC_17236 MLOC_17360 MLOC_174 MLOC_17433 MLOC_17465 MLOC_17616 MLOC_17754 MLOC_17755 MLOC_17847 MLOC_17850 MLOC_179 MLOC_18326 MLOC_18346 MLOC_18425 MLOC_18451 MLOC_18903 MLOC_18907
MLOC_19269 MLOC_19368 MLOC_19573 MLOC_19609 MLOC_19663 MLOC_19779 MLOC_19804 MLOC_19955 MLOC_20119 MLOC_20220 MLOC_20389 MLOC_20396 MLOC_20426 MLOC_20471 MLOC_20492 MLOC_20533 MLOC_20687 MLOC_20699 MLOC_20756 MLOC_20830 MLOC_20891 MLOC_20895 MLOC_20901 MLOC_20905 MLOC_20994
MLOC_21004 MLOC_21029 MLOC_21159 MLOC_21266 MLOC_21310 MLOC_21503 MLOC_21558 MLOC_21567 MLOC_21779 MLOC_21858 MLOC_22264 MLOC_22343 MLOC_22551 MLOC_2258 MLOC_22948 MLOC_23224 MLOC_23613 MLOC_23736 MLOC_24208 MLOC_24602 MLOC_25507 MLOC_25672 MLOC_25947 MLOC_26071 MLOC_26103
MLOC_26190 MLOC_27932 MLOC_28080 MLOC_28210 MLOC_28242 MLOC_28370 MLOC_28975 MLOC_29062 MLOC_2924 MLOC_2950 MLOC_30580 MLOC_3107 MLOC_31219 MLOC_31327 MLOC_32160 MLOC_32522 MLOC_32941 MLOC_33139 MLOC_33267 MLOC_33315 MLOC_33420 MLOC_33508 MLOC_33741 MLOC_33958 MLOC_33960
MLOC_33978 MLOC_34019 MLOC_34502 MLOC_34534 MLOC_34575 MLOC_34610 MLOC_34634 MLOC_34754 MLOC_34923 MLOC_3523 MLOC_35365 MLOC_36344 MLOC_3638 MLOC_36399 MLOC_36440 MLOC_36471 MLOC_36477 MLOC_36550 MLOC_36576 MLOC_36586 MLOC_36636 MLOC_36656 MLOC_36715 MLOC_36745 MLOC_36779
MLOC_36823 MLOC_36835 MLOC_36898 MLOC_36985 MLOC_36989 MLOC_36997 MLOC_37018 MLOC_37044 MLOC_37089 MLOC_37117 MLOC_37173 MLOC_37184 MLOC_37196 MLOC_37216 MLOC_37224 MLOC_37252 MLOC_37514 MLOC_37586 MLOC_37645 MLOC_37670 MLOC_37672 MLOC_37739 MLOC_37806 MLOC_37841 MLOC_37848
MLOC_37876 MLOC_37901 MLOC_37941 MLOC_37948 MLOC_38003 MLOC_38016 MLOC_38039 MLOC_38042 MLOC_38051 MLOC_38100 MLOC_38181 MLOC_38209 MLOC_38256 MLOC_38287 MLOC_38357 MLOC_38378 MLOC_38468 MLOC_38475 MLOC_38775 MLOC_38783 MLOC_38801 MLOC_38882 MLOC_39145 MLOC_39173 MLOC_39247
MLOC_39413 MLOC_39433 MLOC_39504 MLOC_39568 MLOC_3965 MLOC_39835 MLOC_39968 MLOC_39969 MLOC_40170 MLOC_40393 MLOC_4069 MLOC_41008 MLOC_41012 MLOC_41071 MLOC_4121 MLOC_42167 MLOC_4239 MLOC_42759 MLOC_43110 MLOC_43145 MLOC_43253 MLOC_4341 MLOC_4355 MLOC_43564 MLOC_43595
MLOC_43633 MLOC_43713 MLOC_43775 MLOC_43875 MLOC_43877 MLOC_43899 MLOC_43989 MLOC_44010 MLOC_44042 MLOC_44070 MLOC_4410 MLOC_44102 MLOC_44144 MLOC_44162 MLOC_44164 MLOC_4421 MLOC_44303 MLOC_44460 MLOC_44527 MLOC_44588 MLOC_44625 MLOC_44784 MLOC_44823 MLOC_45092 MLOC_45226
MLOC_45241 MLOC_4528 MLOC_45353 MLOC_4537 MLOC_45394 MLOC_4547 MLOC_45672 MLOC_45850 MLOC_45882 MLOC_46063 MLOC_4631 MLOC_4708 MLOC_47111 MLOC_4713 MLOC_4745 MLOC_48245 MLOC_4828 MLOC_48639 MLOC_48709 MLOC_49313 MLOC_49400 MLOC_4982 MLOC_4997 MLOC_50046 MLOC_50151
MLOC_50296 MLOC_50327 MLOC_50398 MLOC_50785 MLOC_5093 MLOC_51023 MLOC_51093 MLOC_51130 MLOC_5125 MLOC_51294 MLOC_51356 MLOC_51377 MLOC_51447 MLOC_51604 MLOC_5162 MLOC_51655 MLOC_5179 MLOC_51825 MLOC_51882 MLOC_51942 MLOC_51957 MLOC_52021 MLOC_52027 MLOC_52030 MLOC_52040
MLOC_52050 MLOC_52158 MLOC_52238 MLOC_52259 MLOC_52269 MLOC_52285 MLOC_52337 MLOC_52361 MLOC_52402 MLOC_52493 MLOC_52513 MLOC_52517 MLOC_5263 MLOC_52671 MLOC_5271 MLOC_52730 MLOC_5294 MLOC_53122 MLOC_53144 MLOC_53186 MLOC_53190 MLOC_53215 MLOC_53224 MLOC_53226 MLOC_53307
MLOC_53310 MLOC_53379 MLOC_53459 MLOC_53526 MLOC_53632 MLOC_53665 MLOC_53690 MLOC_53768 MLOC_53863 MLOC_53873 MLOC_53910 MLOC_54029 MLOC_54112 MLOC_54136 MLOC_54242 MLOC_54310 MLOC_5432 MLOC_54323 MLOC_54366 MLOC_54489 MLOC_54493 MLOC_545 MLOC_54547 MLOC_54588 MLOC_54791
MLOC_54834 MLOC_54855 MLOC_54886 MLOC_54919 MLOC_54935 MLOC_54937 MLOC_54953 MLOC_55008 MLOC_55057 MLOC_55086 MLOC_55093 MLOC_5511 MLOC_55271 MLOC_55375 MLOC_55408 MLOC_55426 MLOC_55507 MLOC_55523 MLOC_55695 MLOC_55696 MLOC_55708 MLOC_55774 MLOC_5582 MLOC_55848 MLOC_55911
MLOC_55945 MLOC_55970 MLOC_55971 MLOC_56112 MLOC_56325 MLOC_56367 MLOC_56418 MLOC_56470 MLOC_5648 MLOC_56556 MLOC_56587 MLOC_56702 MLOC_56711 MLOC_56758 MLOC_56787 MLOC_56893 MLOC_56901 MLOC_57031 MLOC_57088 MLOC_57111 MLOC_57112 MLOC_5720 MLOC_57362 MLOC_57469 MLOC_57475
MLOC_57482 MLOC_57503 MLOC_57609 MLOC_57646 MLOC_5765 MLOC_57733 MLOC_57759 MLOC_57816 MLOC_57848 MLOC_5787 MLOC_57877 MLOC_57938 MLOC_58094 MLOC_5817 MLOC_58230 MLOC_58428 MLOC_58506 MLOC_5856 MLOC_58704 MLOC_5874 MLOC_58813 MLOC_58835 MLOC_58838 MLOC_58868 MLOC_59006
MLOC_59008 MLOC_59064 MLOC_59105 MLOC_5912 MLOC_59184 MLOC_59315 MLOC_59493 MLOC_59501 MLOC_59510 MLOC_5958 MLOC_59657 MLOC_59790 MLOC_59817 MLOC_59903 MLOC_59904 MLOC_59905 MLOC_59913 MLOC_59969 MLOC_60050 MLOC_60053 MLOC_60147 MLOC_60206 MLOC_60251 MLOC_60410 MLOC_60496
MLOC_60570 MLOC_60572 MLOC_60618 MLOC_60620 MLOC_60655 MLOC_60726 MLOC_6077 MLOC_60832 MLOC_60992 MLOC_60993 MLOC_61000 MLOC_61201 MLOC_61391 MLOC_61472 MLOC_61510 MLOC_61587 MLOC_61591 MLOC_61594 MLOC_61698 MLOC_61818 MLOC_61925 MLOC_62056 MLOC_62243 MLOC_62475 MLOC_6249
MLOC_62570 MLOC_62580 MLOC_6262 MLOC_62640 MLOC_62752 MLOC_62784 MLOC_62810 MLOC_63006 MLOC_63011 MLOC_63134 MLOC_63441 MLOC_63447 MLOC_63465 MLOC_63498 MLOC_63589 MLOC_63686 MLOC_63700 MLOC_63917 MLOC_64059 MLOC_64149 MLOC_64170 MLOC_64188 MLOC_64217 MLOC_64350 MLOC_64414
MLOC_64533 MLOC_64559 MLOC_64852 MLOC_64861 MLOC_64862 MLOC_6490 MLOC_64913 MLOC_65048 MLOC_65064 MLOC_65187 MLOC_65201 MLOC_65215 MLOC_65277 MLOC_65293 MLOC_65365 MLOC_65400 MLOC_65492 MLOC_65519 MLOC_65520 MLOC_65635 MLOC_65664 MLOC_65828 MLOC_66032 MLOC_66063 MLOC_66071
MLOC_66083 MLOC_66130 MLOC_66152 MLOC_66159 MLOC_66166 MLOC_66332 MLOC_66366 MLOC_66388 MLOC_66439 MLOC_66532 MLOC_66557 MLOC_6659 MLOC_66642 MLOC_66660 MLOC_66683 MLOC_66788 MLOC_66817 MLOC_66914 MLOC_67 MLOC_670 MLOC_67201 MLOC_67295 MLOC_67352 MLOC_67450 MLOC_67470
MLOC_67501 MLOC_67511 MLOC_67584 MLOC_67741 MLOC_67883 MLOC_67940 MLOC_67961 MLOC_68002 MLOC_68036 MLOC_68081 MLOC_68139 MLOC_68197 MLOC_68213 MLOC_68285 MLOC_68383 MLOC_68416 MLOC_68426 MLOC_6853 MLOC_68641 MLOC_6868 MLOC_68871 MLOC_68887 MLOC_689 MLOC_68968 MLOC_68976
MLOC_69034 MLOC_69039 MLOC_69140 MLOC_69164 MLOC_6925 MLOC_69360 MLOC_69406 MLOC_69414 MLOC_69480 MLOC_69546 MLOC_6955 MLOC_69607 MLOC_6964 MLOC_69651 MLOC_69715 MLOC_69866 MLOC_69887 MLOC_69944 MLOC_70024 MLOC_70063 MLOC_70089 MLOC_70143 MLOC_70179 MLOC_70247 MLOC_70350
MLOC_70399 MLOC_70403 MLOC_70434 MLOC_70489 MLOC_70501 MLOC_7054 MLOC_70725 MLOC_70757 MLOC_70791 MLOC_70859 MLOC_70862 MLOC_71022 MLOC_71043 MLOC_7111 MLOC_71114 MLOC_71157 MLOC_71182 MLOC_71193 MLOC_71318 MLOC_71329 MLOC_71332 MLOC_71540 MLOC_71553 MLOC_71595 MLOC_71601
MLOC_71611 MLOC_71684 MLOC_7177 MLOC_71819 MLOC_71913 MLOC_71939 MLOC_71991 MLOC_72094 MLOC_7216 MLOC_72163 MLOC_72306 MLOC_72336 MLOC_72416 MLOC_72452 MLOC_72568 MLOC_72622 MLOC_7269 MLOC_72762 MLOC_7280 MLOC_72873 MLOC_72901 MLOC_72959 MLOC_73040 MLOC_73178 MLOC_73197
MLOC_73247 MLOC_7342 MLOC_7348 MLOC_73528 MLOC_73565 MLOC_73621 MLOC_73687 MLOC_73844 MLOC_73887 MLOC_7392 MLOC_73964 MLOC_74022 MLOC_74120 MLOC_74244 MLOC_74264 MLOC_74275 MLOC_7439 MLOC_74390 MLOC_74450 MLOC_74457 MLOC_74491 MLOC_7466 MLOC_74717 MLOC_74794 MLOC_74915
MLOC_74972 MLOC_75057 MLOC_75203 MLOC_75204 MLOC_7528 MLOC_75365 MLOC_75469 MLOC_75500 MLOC_75555 MLOC_75753 MLOC_75792 MLOC_75853 MLOC_75883 MLOC_75935 MLOC_76294 MLOC_76349 MLOC_76611 MLOC_76756 MLOC_7688 MLOC_76974 MLOC_7698 MLOC_76988 MLOC_77253 MLOC_77470 MLOC_77483
MLOC_77650 MLOC_77686 MLOC_77836 MLOC_7807 MLOC_78233 MLOC_78282 MLOC_78519 MLOC_78625 MLOC_78819 MLOC_78863 MLOC_79063 MLOC_79105 MLOC_7955 MLOC_79577 MLOC_79641 MLOC_7973 MLOC_79871 MLOC_79909 MLOC_79952 MLOC_79954 MLOC_79979 MLOC_80105 MLOC_80310 MLOC_8040 MLOC_80428
MLOC_80666 MLOC_80685 MLOC_80715 MLOC_80737 MLOC_8076 MLOC_8131 MLOC_81408 MLOC_81416 MLOC_81454 MLOC_81672 MLOC_81878 MLOC_81936 MLOC_81994 MLOC_82112 MLOC_8224 MLOC_8459 MLOC_9144 MLOC_9840 MLOC_9866 MLOC_9902 MLOC_9952 MLOC_9960 MLOC_9975
